UDP-alpha-D-glucuronate biosynthesis in Piprites chloris

Class: Nucleotide-sugar biosynthesis. Proteins placed by automatic annotation (unreviewed entries).

Sub-pathway: UDP-alpha-D-glucuronate from UDP-alpha-D-glucose
Step 1 of 1: UDP-glucose 6-dehydrogenase (EC 1.1.1.22). Genes: Ugdh (PIPCHL_R01502, A0A7L0JFQ3)
  UDP-alpha-D-glucose + 2 NAD(+) + H2O = UDP-alpha-D-glucuronate + 2 NADH + 3 H(+) [RHEA:23596]
